Pathway: Biotin metabolism - Cyclobacterium amurskyense
KEGG pathway camu00780
Organism: Cyclobacterium amurskyense (Prokaryotes > Bacteria > Bacteroidota > Cyclobacterium)
Projected from a reference pathway through KEGG orthologs, so not all of it need apply to this organism.
Only part of this genome's gene assignments is listed here.
Class: Metabolism > Metabolism of cofactors and vitamins

Reactions
- 3-Ketoglutaryl-[acp] methyl ester => 3-Hydroxyglutaryl-[acp] methyl ester. 3-Ketoglutaryl-[acp] methyl ester + NADPH + H+ <=> 3-Hydroxyglutaryl-[acp] methyl ester + NADP+ (R10116, EC 1.1.1.100). Catalysed by 3-oxoacyl-[acyl-carrier protein] reductase: CA2015_3149.
- 3-Ketopimeloyl-[acp] methyl ester => 3-Hydroxypimeloyl-[acp] methyl ester. 3-Ketopimeloyl-[acp] methyl ester + NADPH + H+ <=> 3-Hydroxypimeloyl-[acp] methyl ester + NADP+ (R10120, EC 1.1.1.100). Catalysed by 3-oxoacyl-[acyl-carrier protein] reductase: CA2015_3149.
